# NDUFS4
Organism: Homo sapiens
Evidence: text mining, prediction, high-throughput screens or automatic expansion of pathway diagrams; not curated as such by hand
Identifier: O43181
Protein name: NADH dehydrogenase [ubiquinone] iron-sulfur protein 4, mitochondrial

Text-mined or predicted regulation:
1. PRKCA (Protein kinase C alpha type) acts on NDUFS4 [NetworKIN; PMID 17570479]
2. Transcription factors without a cited paper, each regulates transcription of NDUFS4: CEBPA, CTCF, EGR1, ESR1, ETS1, FOS, FOXA1, GATA3, HNF4A, SOX2, SPI1, STAT1 [PAZAR, DoRothEA confidence D]; CEBPB [ENCODE-proximal]; DUX4, LEF1 [ReMap, DoRothEA confidence D]
3. Phosphorylation at Ser34 by PRKCA [KEA; PMID 17570479]